One subsystem of AGORA2 Alistipes onderdonkii ERR2230089, a genome-scale metabolic model of Alistipes onderdonkii ERR2230089, version 2.01: 6 reactions and 10 genes.

- D-Glutamate <=> L-glutamate in the cytosol. glutamate racemase (EC 5.1.1.3), encoded by ERR2230089.contigs.RAST.CDS.602.
- ATP + L-glutamate + Ammonium => ADP + L-glutamine + H+ + phosphate in the cytosol. Glutamine Synthetase (EC 6.3.1.2), encoded by ERR2230089.contigs.RAST.CDS.2953.
- L-glutamine + H2O => L-glutamate + Ammonium in the cytosol. glutaminase (EC 1.4.1.13, 1.4.7.1, 3.5.1.2, 3.5.1.38, 4.3.3.6, 6.3.4.2, 6.3.5.2, 6.3.5.4, 6.3.5.5), encoded by ERR2230089.contigs.RAST.CDS.578 or (ERR2230089.contigs.RAST.CDS.2896 or ERR2230089.contigs.RAST.CDS.1038).
- L-glutamate + H+ => 4-Aminobutanoate + CO2 in the cytosol. Glutamate Decarboxylase (EC 4.1.1.15), encoded by ERR2230089.contigs.RAST.CDS.555.
- L-glutamate + H2O + NADP+ <=> 2-Oxoglutarate + H+ + NADPH + Ammonium in the cytosol. glutamate dehydrogenase (NADP) (EC 1.4.1.4), encoded by ERR2230089.contigs.RAST.CDS.2656 or ERR2230089.contigs.RAST.CDS.2893.
- 2 L-glutamate + NADP+ <=> 2-Oxoglutarate + L-glutamine + H+ + NADPH in the cytosol. L-Glutamate:NADP+ oxidoreductase (transaminating) (EC 1.4.1.13), encoded by unknown gene and (ERR2230089.contigs.RAST.CDS.2959 or ERR2230089.contigs.RAST.CDS.1444).

Subsystem: Glutamate metabolism